One subsystem of EMBL GEMs Nocardia amikacinitolerans NBRC 108937, a genome-scale metabolic model of Nocardia amikacinitolerans NBRC 108937: 6 reactions and 9 genes.
The model file names no subsystems; reactions are grouped by the subsystem or pathway that their identifiers have in BiGG, VMH, KEGG or MetaCyc, so a group may be only a fragment of its pathway.

- Dihydroxyacetone phosphate -> Methylglyoxal + Phosphate in the cytosol. Methylglyoxal synthase (EC 4.2.3.3), encoded by WP_067787429.1 (can also be spontaneous).
- H+ + Methylglyoxal + NADPH -> Acetol + NADP+ in the cytosol. Aldose reductase (methylglyoxal) (EC 1.1.1.-), encoded by WP_067783410.1 or WP_067785469.1 or WP_067791390.1.
- H+ + Methylglyoxal + NADH -> D-Lactaldehyde + NAD+ in the cytosol. D-Lactaldehyde:NAD+ 1-oxidoreductase (EC 1.1.1.79), encoded by WP_067784513.1.
- H+ + Methylglyoxal + NADPH -> L-Lactaldehyde + NADP+ in the cytosol. L-Lactaldehyde:NADP+ 1-oxidoreductase (EC 1.2.1.49), encoded by WP_067778052.1.
- Reduced glutathione + Methylglyoxal -> (R)-S-Lactoylglutathione in the cytosol. Lactoylglutathione lyase (EC 4.4.1.5), encoded by WP_067787571.1.
- H2O + (R)-S-Lactoylglutathione -> Reduced glutathione + H+ + D-Lactate in the cytosol. Hydroxyacylglutathione hydrolase (EC 3.1.2.6), encoded by WP_067782099.1 or WP_067785885.1.

Subsystem: Methylglyoxal Metabolism